Ether lipid metabolism - Hydrocarboniclastica marina
KEGG pathway hmi00565
Organism: Hydrocarboniclastica marina (Prokaryotes > Bacteria > other Gammaproteobacteria > Hydrocarboniclastica)
Genes are placed on KEGG's reference pathway by orthology. The organism may not use every step.
Class: Metabolism > Lipid metabolism

## Reactions
* O-1-Alk-1-enyl-2-acyl-sn-glycero-3-phosphoethanolamine => 1-(1-Alkenyl)-sn-glycero-3-phosphoethanolamine. O-1-Alk-1-enyl-2-acyl-sn-glycero-3-phosphoethanolamine + H2O <=> 1-(1-Alkenyl)-sn-glycero-3-phosphoethanolamine + Carboxylate (R07379, EC 3.1.1.4). Catalysed by phospholipase A1/A2: soil367_16525; TAG lipase / steryl ester hydrolase / phospholipase A2 / LPA acyltransferase: soil367_10020, soil367_17575.
* 1-Radyl-2-acyl-sn-glycero-3-phosphocholine => 1-Organyl-2-lyso-sn-glycero-3-phosphocholine. 1-Radyl-2-acyl-sn-glycero-3-phosphocholine + H2O <=> 1-Organyl-2-lyso-sn-glycero-3-phosphocholine + Carboxylate (R07387, EC 3.1.1.4). Catalysed by phospholipase A1/A2: soil367_16525; TAG lipase / steryl ester hydrolase / phospholipase A2 / LPA acyltransferase: soil367_10020, soil367_17575.
